Regulon: evm_27.TU.AmTr_v1.0_scaffold00047.105 targets
Species: Amborella trichopoda
Database: PlantRegMap
Method: promoter scan with the factor's binding motif, no further support

Genes with the motif in their promoter (697):
evm_27.TU.AmTr_v1.0_scaffold00053.179, evm_27.TU.AmTr_v1.0_scaffold00066.260, evm_27.TU.AmTr_v1.0_scaffold00103.73, evm_27.TU.AmTr_v1.0_scaffold00009.137, evm_27.TU.AmTr_v1.0_scaffold00003.23, evm_27.TU.AmTr_v1.0_scaffold00014.94, evm_27.TU.AmTr_v1.0_scaffold00013.109, evm_27.TU.AmTr_v1.0_scaffold00050.95, evm_27.TU.AmTr_v1.0_scaffold00017.150, evm_27.TU.AmTr_v1.0_scaffold00020.9, evm_27.TU.AmTr_v1.0_scaffold00103.45, evm_27.TU.AmTr_v1.0_scaffold00007.154, evm_27.TU.AmTr_v1.0_scaffold00009.138, evm_27.TU.AmTr_v1.0_scaffold00029.296, evm_27.TU.AmTr_v1.0_scaffold00009.156, evm_27.TU.AmTr_v1.0_scaffold00067.88, evm_27.TU.AmTr_v1.0_scaffold00097.42, evm_27.TU.AmTr_v1.0_scaffold00030.31, evm_27.TU.AmTr_v1.0_scaffold00062.128, evm_27.TU.AmTr_v1.0_scaffold00002.649, evm_27.TU.AmTr_v1.0_scaffold00010.452, evm_27.TU.AmTr_v1.0_scaffold00078.71, evm_27.TU.AmTr_v1.0_scaffold00329.1, evm_27.TU.AmTr_v1.0_scaffold00003.129, evm_27.TU.AmTr_v1.0_scaffold00185.6,
evm_27.TU.AmTr_v1.0_scaffold00165.43, evm_27.TU.AmTr_v1.0_scaffold00092.50, evm_27.TU.AmTr_v1.0_scaffold00024.310, evm_27.TU.AmTr_v1.0_scaffold00064.60, evm_27.TU.AmTr_v1.0_scaffold00093.27, evm_27.TU.AmTr_v1.0_scaffold00057.17, evm_27.TU.AmTr_v1.0_scaffold00209.2, evm_27.TU.AmTr_v1.0_scaffold00057.156, evm_27.TU.AmTr_v1.0_scaffold00032.37, evm_27.TU.AmTr_v1.0_scaffold00068.4, evm_27.TU.AmTr_v1.0_scaffold00077.222, evm_27.TU.AmTr_v1.0_scaffold00010.299, evm_27.TU.AmTr_v1.0_scaffold00092.37, evm_27.TU.AmTr_v1.0_scaffold00194.24, evm_27.TU.AmTr_v1.0_scaffold00041.203, evm_27.TU.AmTr_v1.0_scaffold00095.88, evm_27.TU.AmTr_v1.0_scaffold00718.1, evm_27.TU.AmTr_v1.0_scaffold00096.50, evm_27.TU.AmTr_v1.0_scaffold00021.10, evm_27.TU.AmTr_v1.0_scaffold00164.28, evm_27.TU.AmTr_v1.0_scaffold00040.28, evm_27.TU.AmTr_v1.0_scaffold00003.2, evm_27.TU.AmTr_v1.0_scaffold00001.325, evm_27.TU.AmTr_v1.0_scaffold00001.479, evm_27.TU.AmTr_v1.0_scaffold00012.336,
evm_27.TU.AmTr_v1.0_scaffold00059.60, evm_27.TU.AmTr_v1.0_scaffold00044.215, evm_27.TU.AmTr_v1.0_scaffold00085.90, evm_27.TU.AmTr_v1.0_scaffold00014.127, evm_27.TU.AmTr_v1.0_scaffold00021.29, evm_27.TU.AmTr_v1.0_scaffold00036.35, evm_27.TU.AmTr_v1.0_scaffold00057.2, evm_27.TU.AmTr_v1.0_scaffold00087.50, evm_27.TU.AmTr_v1.0_scaffold00041.109, evm_27.TU.AmTr_v1.0_scaffold00099.119, evm_27.TU.AmTr_v1.0_scaffold00017.183, evm_27.TU.AmTr_v1.0_scaffold00057.12, evm_27.TU.AmTr_v1.0_scaffold00065.152, evm_27.TU.AmTr_v1.0_scaffold00028.138, evm_27.TU.AmTr_v1.0_scaffold00040.34, evm_27.TU.AmTr_v1.0_scaffold00069.95, evm_27.TU.AmTr_v1.0_scaffold00033.103, evm_27.TU.AmTr_v1.0_scaffold00109.146, evm_27.TU.AmTr_v1.0_scaffold00058.148, evm_27.TU.AmTr_v1.0_scaffold00059.25, evm_27.TU.AmTr_v1.0_scaffold00056.13, evm_27.TU.AmTr_v1.0_scaffold00085.47, evm_27.TU.AmTr_v1.0_scaffold00111.103, evm_27.TU.AmTr_v1.0_scaffold00019.250, evm_27.TU.AmTr_v1.0_scaffold00053.48,
evm_27.TU.AmTr_v1.0_scaffold00071.154, evm_27.TU.AmTr_v1.0_scaffold00099.5, evm_27.TU.AmTr_v1.0_scaffold00004.214, evm_27.TU.AmTr_v1.0_scaffold00058.134, evm_27.TU.AmTr_v1.0_scaffold00022.193, evm_27.TU.AmTr_v1.0_scaffold00053.108, evm_27.TU.AmTr_v1.0_scaffold00061.120, evm_27.TU.AmTr_v1.0_scaffold00146.58, evm_27.TU.AmTr_v1.0_scaffold00018.141, evm_27.TU.AmTr_v1.0_scaffold00118.22, evm_27.TU.AmTr_v1.0_scaffold00034.33, evm_27.TU.AmTr_v1.0_scaffold00049.14, evm_27.TU.AmTr_v1.0_scaffold00009.117, evm_27.TU.AmTr_v1.0_scaffold00133.26, evm_27.TU.AmTr_v1.0_scaffold00057.106, evm_27.TU.AmTr_v1.0_scaffold00090.25, evm_27.TU.AmTr_v1.0_scaffold00155.38, evm_27.TU.AmTr_v1.0_scaffold00041.31, evm_27.TU.AmTr_v1.0_scaffold00055.83, evm_27.TU.AmTr_v1.0_scaffold00077.28, evm_27.TU.AmTr_v1.0_scaffold00021.181, evm_27.TU.AmTr_v1.0_scaffold00049.54, evm_27.TU.AmTr_v1.0_scaffold00012.369, evm_27.TU.AmTr_v1.0_scaffold00002.569, evm_27.TU.AmTr_v1.0_scaffold00021.249,
evm_27.TU.AmTr_v1.0_scaffold00025.55, evm_27.TU.AmTr_v1.0_scaffold00109.39, evm_27.TU.AmTr_v1.0_scaffold00009.105, evm_27.TU.AmTr_v1.0_scaffold00023.121, evm_27.TU.AmTr_v1.0_scaffold00089.48, evm_27.TU.AmTr_v1.0_scaffold00095.95, evm_27.TU.AmTr_v1.0_scaffold00150.18, evm_27.TU.AmTr_v1.0_scaffold00058.149, evm_27.TU.AmTr_v1.0_scaffold00111.116, evm_27.TU.AmTr_v1.0_scaffold00022.74, evm_27.TU.AmTr_v1.0_scaffold00095.15, evm_27.TU.AmTr_v1.0_scaffold00163.7, evm_27.TU.AmTr_v1.0_scaffold00004.175, evm_27.TU.AmTr_v1.0_scaffold00169.18, evm_27.TU.AmTr_v1.0_scaffold00071.178, evm_27.TU.AmTr_v1.0_scaffold00152.29, evm_27.TU.AmTr_v1.0_scaffold00211.6, evm_27.TU.AmTr_v1.0_scaffold00016.180, evm_27.TU.AmTr_v1.0_scaffold00087.49, evm_27.TU.AmTr_v1.0_scaffold00095.12, evm_27.TU.AmTr_v1.0_scaffold00007.188, evm_27.TU.AmTr_v1.0_scaffold00027.86, evm_27.TU.AmTr_v1.0_scaffold00003.299, evm_27.TU.AmTr_v1.0_scaffold00067.226, evm_27.TU.AmTr_v1.0_scaffold00006.151,
evm_27.TU.AmTr_v1.0_scaffold00074.128, evm_27.TU.AmTr_v1.0_scaffold00153.33, evm_27.TU.AmTr_v1.0_scaffold00057.193, evm_27.TU.AmTr_v1.0_scaffold00045.20, evm_27.TU.AmTr_v1.0_scaffold00053.169, evm_27.TU.AmTr_v1.0_scaffold00008.90, evm_27.TU.AmTr_v1.0_scaffold00099.148, evm_27.TU.AmTr_v1.0_scaffold00009.39, evm_27.TU.AmTr_v1.0_scaffold00089.31, evm_27.TU.AmTr_v1.0_scaffold00006.249, evm_27.TU.AmTr_v1.0_scaffold00163.2, evm_27.TU.AmTr_v1.0_scaffold00022.175, evm_27.TU.AmTr_v1.0_scaffold00036.6, evm_27.TU.AmTr_v1.0_scaffold00105.44, evm_27.TU.AmTr_v1.0_scaffold02582.1, evm_27.TU.AmTr_v1.0_scaffold00006.141, evm_27.TU.AmTr_v1.0_scaffold00024.131, evm_27.TU.AmTr_v1.0_scaffold00001.207, evm_27.TU.AmTr_v1.0_scaffold00061.113, evm_27.TU.AmTr_v1.0_scaffold00048.99, evm_27.TU.AmTr_v1.0_scaffold00033.176, evm_27.TU.AmTr_v1.0_scaffold00061.200, evm_27.TU.AmTr_v1.0_scaffold00032.31, evm_27.TU.AmTr_v1.0_scaffold00021.272, evm_27.TU.AmTr_v1.0_scaffold00003.347,
evm_27.TU.AmTr_v1.0_scaffold00084.5, evm_27.TU.AmTr_v1.0_scaffold00019.462, evm_27.TU.AmTr_v1.0_scaffold00155.52, evm_27.TU.AmTr_v1.0_scaffold00032.180, evm_27.TU.AmTr_v1.0_scaffold00001.226, evm_27.TU.AmTr_v1.0_scaffold00018.105, evm_27.TU.AmTr_v1.0_scaffold00296.1, evm_27.TU.AmTr_v1.0_scaffold00009.299, evm_27.TU.AmTr_v1.0_scaffold00055.78, evm_27.TU.AmTr_v1.0_scaffold00154.61, evm_27.TU.AmTr_v1.0_scaffold00149.46, evm_27.TU.AmTr_v1.0_scaffold00022.103, evm_27.TU.AmTr_v1.0_scaffold00069.54, evm_27.TU.AmTr_v1.0_scaffold00029.156, evm_27.TU.AmTr_v1.0_scaffold00017.38, evm_27.TU.AmTr_v1.0_scaffold00089.18, evm_27.TU.AmTr_v1.0_scaffold00061.96, evm_27.TU.AmTr_v1.0_scaffold00087.40, evm_27.TU.AmTr_v1.0_scaffold00032.284, evm_27.TU.AmTr_v1.0_scaffold00009.100, evm_27.TU.AmTr_v1.0_scaffold00014.33, evm_27.TU.AmTr_v1.0_scaffold00126.37, evm_27.TU.AmTr_v1.0_scaffold00036.39, evm_27.TU.AmTr_v1.0_scaffold00019.202, evm_27.TU.AmTr_v1.0_scaffold00058.163,
evm_27.TU.AmTr_v1.0_scaffold00086.107, evm_27.TU.AmTr_v1.0_scaffold00024.7, evm_27.TU.AmTr_v1.0_scaffold00016.359, evm_27.TU.AmTr_v1.0_scaffold00010.425, evm_27.TU.AmTr_v1.0_scaffold00043.42, evm_27.TU.AmTr_v1.0_scaffold00048.39, evm_27.TU.AmTr_v1.0_scaffold00004.275, evm_27.TU.AmTr_v1.0_scaffold00026.2, evm_27.TU.AmTr_v1.0_scaffold00003.63, evm_27.TU.AmTr_v1.0_scaffold00140.29, evm_27.TU.AmTr_v1.0_scaffold00056.84, evm_27.TU.AmTr_v1.0_scaffold03490.1, evm_27.TU.AmTr_v1.0_scaffold00251.2, evm_27.TU.AmTr_v1.0_scaffold00001.32, evm_27.TU.AmTr_v1.0_scaffold00045.298, evm_27.TU.AmTr_v1.0_scaffold00049.255, evm_27.TU.AmTr_v1.0_scaffold00049.127, evm_27.TU.AmTr_v1.0_scaffold00019.81, evm_27.TU.AmTr_v1.0_scaffold00078.207, evm_27.TU.AmTr_v1.0_scaffold00050.57, evm_27.TU.AmTr_v1.0_scaffold00117.12, evm_27.TU.AmTr_v1.0_scaffold00021.290, evm_27.TU.AmTr_v1.0_scaffold00111.134, evm_27.TU.AmTr_v1.0_scaffold00101.117, evm_27.TU.AmTr_v1.0_scaffold00096.102,
evm_27.TU.AmTr_v1.0_scaffold00002.626, evm_27.TU.AmTr_v1.0_scaffold00034.136, evm_27.TU.AmTr_v1.0_scaffold00039.198, evm_27.TU.AmTr_v1.0_scaffold00002.484, evm_27.TU.AmTr_v1.0_scaffold00006.183, evm_27.TU.AmTr_v1.0_scaffold00016.254, evm_27.TU.AmTr_v1.0_scaffold00064.8, evm_27.TU.AmTr_v1.0_scaffold00083.27, evm_27.TU.AmTr_v1.0_scaffold00109.11, evm_27.TU.AmTr_v1.0_scaffold00054.58, evm_27.TU.AmTr_v1.0_scaffold00007.345, evm_27.TU.AmTr_v1.0_scaffold00048.70, evm_27.TU.AmTr_v1.0_scaffold00009.123, evm_27.TU.AmTr_v1.0_scaffold00092.81, evm_27.TU.AmTr_v1.0_scaffold00149.34, evm_27.TU.AmTr_v1.0_scaffold00011.178, evm_27.TU.AmTr_v1.0_scaffold00029.276, evm_27.TU.AmTr_v1.0_scaffold00135.32, evm_27.TU.AmTr_v1.0_scaffold00029.349, evm_27.TU.AmTr_v1.0_scaffold00061.257, evm_27.TU.AmTr_v1.0_scaffold00144.57, evm_27.TU.AmTr_v1.0_scaffold00058.106, evm_27.TU.AmTr_v1.0_scaffold00002.301, evm_27.TU.AmTr_v1.0_scaffold00060.85, evm_27.TU.AmTr_v1.0_scaffold00003.109,
evm_27.TU.AmTr_v1.0_scaffold00118.2, evm_27.TU.AmTr_v1.0_scaffold00146.3, evm_27.TU.AmTr_v1.0_scaffold00016.365, evm_27.TU.AmTr_v1.0_scaffold00045.155, evm_27.TU.AmTr_v1.0_scaffold00096.101, evm_27.TU.AmTr_v1.0_scaffold00071.112, evm_27.TU.AmTr_v1.0_scaffold00077.73, evm_27.TU.AmTr_v1.0_scaffold00009.417, evm_27.TU.AmTr_v1.0_scaffold00197.8, evm_27.TU.AmTr_v1.0_scaffold00071.219, evm_27.TU.AmTr_v1.0_scaffold00070.98, evm_27.TU.AmTr_v1.0_scaffold00095.148, evm_27.TU.AmTr_v1.0_scaffold00111.81, evm_27.TU.AmTr_v1.0_scaffold00010.183, evm_27.TU.AmTr_v1.0_scaffold00061.121, evm_27.TU.AmTr_v1.0_scaffold00014.150, evm_27.TU.AmTr_v1.0_scaffold00068.185, evm_27.TU.AmTr_v1.0_scaffold00007.335, evm_27.TU.AmTr_v1.0_scaffold00049.246, evm_27.TU.AmTr_v1.0_scaffold00025.392, evm_27.TU.AmTr_v1.0_scaffold00049.110, evm_27.TU.AmTr_v1.0_scaffold00068.101, evm_27.TU.AmTr_v1.0_scaffold00049.213, evm_27.TU.AmTr_v1.0_scaffold00036.92, evm_27.TU.AmTr_v1.0_scaffold00111.28,
evm_27.TU.AmTr_v1.0_scaffold00077.171, evm_27.TU.AmTr_v1.0_scaffold00005.73, evm_27.TU.AmTr_v1.0_scaffold00024.11, evm_27.TU.AmTr_v1.0_scaffold00738.2, evm_27.TU.AmTr_v1.0_scaffold00169.5, evm_27.TU.AmTr_v1.0_scaffold00176.5, evm_27.TU.AmTr_v1.0_scaffold00146.19, evm_27.TU.AmTr_v1.0_scaffold00075.37, evm_27.TU.AmTr_v1.0_scaffold00235.8, evm_27.TU.AmTr_v1.0_scaffold00106.23, evm_27.TU.AmTr_v1.0_scaffold00188.8, evm_27.TU.AmTr_v1.0_scaffold05743.1, evm_27.TU.AmTr_v1.0_scaffold00022.143, evm_27.TU.AmTr_v1.0_scaffold00018.147, evm_27.TU.AmTr_v1.0_scaffold00007.272, evm_27.TU.AmTr_v1.0_scaffold00004.148, evm_27.TU.AmTr_v1.0_scaffold00012.16, evm_27.TU.AmTr_v1.0_scaffold00152.12, evm_27.TU.AmTr_v1.0_scaffold00075.2, evm_27.TU.AmTr_v1.0_scaffold00008.185, evm_27.TU.AmTr_v1.0_scaffold00020.89, evm_27.TU.AmTr_v1.0_scaffold00071.68, evm_27.TU.AmTr_v1.0_scaffold00045.222, evm_27.TU.AmTr_v1.0_scaffold00009.96, evm_27.TU.AmTr_v1.0_scaffold00128.8,
evm_27.TU.AmTr_v1.0_scaffold00149.55, evm_27.TU.AmTr_v1.0_scaffold00071.8, evm_27.TU.AmTr_v1.0_scaffold00019.67, evm_27.TU.AmTr_v1.0_scaffold00137.46, evm_27.TU.AmTr_v1.0_scaffold00011.6, evm_27.TU.AmTr_v1.0_scaffold00029.18, evm_27.TU.AmTr_v1.0_scaffold00120.8, evm_27.TU.AmTr_v1.0_scaffold00007.51, evm_27.TU.AmTr_v1.0_scaffold00009.197, evm_27.TU.AmTr_v1.0_scaffold00077.114, evm_27.TU.AmTr_v1.0_scaffold00072.122, evm_27.TU.AmTr_v1.0_scaffold00001.65, evm_27.TU.AmTr_v1.0_scaffold00022.212, evm_27.TU.AmTr_v1.0_scaffold00017.172, evm_27.TU.AmTr_v1.0_scaffold00031.45, evm_27.TU.AmTr_v1.0_scaffold00059.164, evm_27.TU.AmTr_v1.0_scaffold00024.336, evm_27.TU.AmTr_v1.0_scaffold00002.451, evm_27.TU.AmTr_v1.0_scaffold00002.409, evm_27.TU.AmTr_v1.0_scaffold00101.21, evm_27.TU.AmTr_v1.0_scaffold00081.11, evm_27.TU.AmTr_v1.0_scaffold00102.61, evm_27.TU.AmTr_v1.0_scaffold00072.97, evm_27.TU.AmTr_v1.0_scaffold00022.223, evm_27.TU.AmTr_v1.0_scaffold05696.1,
evm_27.TU.AmTr_v1.0_scaffold00092.9, evm_27.TU.AmTr_v1.0_scaffold00002.543, evm_27.TU.AmTr_v1.0_scaffold00035.53, evm_27.TU.AmTr_v1.0_scaffold00053.64, evm_27.TU.AmTr_v1.0_scaffold00156.12, evm_27.TU.AmTr_v1.0_scaffold00119.12, evm_27.TU.AmTr_v1.0_scaffold00217.5, evm_27.TU.AmTr_v1.0_scaffold00006.37, evm_27.TU.AmTr_v1.0_scaffold00061.164, evm_27.TU.AmTr_v1.0_scaffold00058.41, evm_27.TU.AmTr_v1.0_scaffold00078.62, evm_27.TU.AmTr_v1.0_scaffold00001.31, evm_27.TU.AmTr_v1.0_scaffold00116.22, evm_27.TU.AmTr_v1.0_scaffold00053.45, evm_27.TU.AmTr_v1.0_scaffold00061.147, evm_27.TU.AmTr_v1.0_scaffold00019.345, evm_27.TU.AmTr_v1.0_scaffold00071.9, evm_27.TU.AmTr_v1.0_scaffold00063.73, evm_27.TU.AmTr_v1.0_scaffold00069.18, evm_27.TU.AmTr_v1.0_scaffold00079.50, evm_27.TU.AmTr_v1.0_scaffold00148.9, evm_27.TU.AmTr_v1.0_scaffold00131.47, evm_27.TU.AmTr_v1.0_scaffold00017.82, evm_27.TU.AmTr_v1.0_scaffold00016.92, evm_27.TU.AmTr_v1.0_scaffold00116.28,
evm_27.TU.AmTr_v1.0_scaffold00039.199, evm_27.TU.AmTr_v1.0_scaffold00072.23, evm_27.TU.AmTr_v1.0_scaffold02223.1, evm_27.TU.AmTr_v1.0_scaffold00004.269, evm_27.TU.AmTr_v1.0_scaffold00101.2, evm_27.TU.AmTr_v1.0_scaffold00092.51, evm_27.TU.AmTr_v1.0_scaffold00003.30, evm_27.TU.AmTr_v1.0_scaffold00049.12, evm_27.TU.AmTr_v1.0_scaffold00113.27, evm_27.TU.AmTr_v1.0_scaffold00169.2, evm_27.TU.AmTr_v1.0_scaffold00055.113, evm_27.TU.AmTr_v1.0_scaffold00078.119, evm_27.TU.AmTr_v1.0_scaffold03637.1, evm_27.TU.AmTr_v1.0_scaffold00019.31, evm_27.TU.AmTr_v1.0_scaffold00040.172, evm_27.TU.AmTr_v1.0_scaffold00001.410, evm_27.TU.AmTr_v1.0_scaffold00039.54, evm_27.TU.AmTr_v1.0_scaffold00119.39, evm_27.TU.AmTr_v1.0_scaffold00038.158, evm_27.TU.AmTr_v1.0_scaffold00057.249, evm_27.TU.AmTr_v1.0_scaffold00077.188, evm_27.TU.AmTr_v1.0_scaffold00025.72, evm_27.TU.AmTr_v1.0_scaffold00025.399, evm_27.TU.AmTr_v1.0_scaffold00101.63, evm_27.TU.AmTr_v1.0_scaffold00155.30,
evm_27.TU.AmTr_v1.0_scaffold00129.18, evm_27.TU.AmTr_v1.0_scaffold00093.59, evm_27.TU.AmTr_v1.0_scaffold00066.25, evm_27.TU.AmTr_v1.0_scaffold00069.193, evm_27.TU.AmTr_v1.0_scaffold00036.116, evm_27.TU.AmTr_v1.0_scaffold00036.25, evm_27.TU.AmTr_v1.0_scaffold00040.282, evm_27.TU.AmTr_v1.0_scaffold01006.1, evm_27.TU.AmTr_v1.0_scaffold00067.119, evm_27.TU.AmTr_v1.0_scaffold00244.3, evm_27.TU.AmTr_v1.0_scaffold00083.50, evm_27.TU.AmTr_v1.0_scaffold00101.56, evm_27.TU.AmTr_v1.0_scaffold00037.5, evm_27.TU.AmTr_v1.0_scaffold00114.43, evm_27.TU.AmTr_v1.0_scaffold00022.138, evm_27.TU.AmTr_v1.0_scaffold00025.244, evm_27.TU.AmTr_v1.0_scaffold00001.42, evm_27.TU.AmTr_v1.0_scaffold00048.229, evm_27.TU.AmTr_v1.0_scaffold00030.182, evm_27.TU.AmTr_v1.0_scaffold00013.175, evm_27.TU.AmTr_v1.0_scaffold00092.10, evm_27.TU.AmTr_v1.0_scaffold00041.183, evm_27.TU.AmTr_v1.0_scaffold00137.10, evm_27.TU.AmTr_v1.0_scaffold00111.39, evm_27.TU.AmTr_v1.0_scaffold00024.266,
evm_27.TU.AmTr_v1.0_scaffold00024.234, evm_27.TU.AmTr_v1.0_scaffold00157.39, evm_27.TU.AmTr_v1.0_scaffold00200.1, evm_27.TU.AmTr_v1.0_scaffold00067.45, evm_27.TU.AmTr_v1.0_scaffold00055.52, evm_27.TU.AmTr_v1.0_scaffold00168.29, evm_27.TU.AmTr_v1.0_scaffold00065.145, evm_27.TU.AmTr_v1.0_scaffold00021.56, evm_27.TU.AmTr_v1.0_scaffold00024.183, evm_27.TU.AmTr_v1.0_scaffold00039.161, evm_27.TU.AmTr_v1.0_scaffold00063.63, evm_27.TU.AmTr_v1.0_scaffold00078.75, evm_27.TU.AmTr_v1.0_scaffold00144.11, evm_27.TU.AmTr_v1.0_scaffold00050.87, evm_27.TU.AmTr_v1.0_scaffold00115.11, evm_27.TU.AmTr_v1.0_scaffold00011.14, evm_27.TU.AmTr_v1.0_scaffold01164.2, evm_27.TU.AmTr_v1.0_scaffold00034.81, evm_27.TU.AmTr_v1.0_scaffold00008.221, evm_27.TU.AmTr_v1.0_scaffold00010.345, evm_27.TU.AmTr_v1.0_scaffold00005.251, evm_27.TU.AmTr_v1.0_scaffold00174.14, evm_27.TU.AmTr_v1.0_scaffold00060.96, evm_27.TU.AmTr_v1.0_scaffold00186.22, evm_27.TU.AmTr_v1.0_scaffold00057.90,
evm_27.TU.AmTr_v1.0_scaffold00076.25, evm_27.TU.AmTr_v1.0_scaffold00040.71, evm_27.TU.AmTr_v1.0_scaffold00066.199, evm_27.TU.AmTr_v1.0_scaffold00245.3, evm_27.TU.AmTr_v1.0_scaffold00002.380, evm_27.TU.AmTr_v1.0_scaffold00061.127, evm_27.TU.AmTr_v1.0_scaffold00071.212, evm_27.TU.AmTr_v1.0_scaffold00006.13, evm_27.TU.AmTr_v1.0_scaffold00067.143, evm_27.TU.AmTr_v1.0_scaffold00053.132, evm_27.TU.AmTr_v1.0_scaffold00048.120, evm_27.TU.AmTr_v1.0_scaffold00049.192, evm_27.TU.AmTr_v1.0_scaffold00111.90, evm_27.TU.AmTr_v1.0_scaffold00017.162, evm_27.TU.AmTr_v1.0_scaffold00042.49, evm_27.TU.AmTr_v1.0_scaffold00002.621, evm_27.TU.AmTr_v1.0_scaffold00721.1, evm_27.TU.AmTr_v1.0_scaffold02210.1, evm_27.TU.AmTr_v1.0_scaffold00110.13, evm_27.TU.AmTr_v1.0_scaffold00057.135, evm_27.TU.AmTr_v1.0_scaffold01271.1, evm_27.TU.AmTr_v1.0_scaffold00087.25, evm_27.TU.AmTr_v1.0_scaffold05516.1, evm_27.TU.AmTr_v1.0_scaffold00054.11, evm_27.TU.AmTr_v1.0_scaffold00063.6,
evm_27.TU.AmTr_v1.0_scaffold00061.210, evm_27.TU.AmTr_v1.0_scaffold00055.108, evm_27.TU.AmTr_v1.0_scaffold00107.38, evm_27.TU.AmTr_v1.0_scaffold00069.204, evm_27.TU.AmTr_v1.0_scaffold00097.53, evm_27.TU.AmTr_v1.0_scaffold00016.352, evm_27.TU.AmTr_v1.0_scaffold00008.156, evm_27.TU.AmTr_v1.0_scaffold02623.1, evm_27.TU.AmTr_v1.0_scaffold00074.48, evm_27.TU.AmTr_v1.0_scaffold00001.351, evm_27.TU.AmTr_v1.0_scaffold00131.44, evm_27.TU.AmTr_v1.0_scaffold00001.97, evm_27.TU.AmTr_v1.0_scaffold00086.12, evm_27.TU.AmTr_v1.0_scaffold00074.71, evm_27.TU.AmTr_v1.0_scaffold00169.4, evm_27.TU.AmTr_v1.0_scaffold00043.60, evm_27.TU.AmTr_v1.0_scaffold00129.89, evm_27.TU.AmTr_v1.0_scaffold00038.242, evm_27.TU.AmTr_v1.0_scaffold00061.192, evm_27.TU.AmTr_v1.0_scaffold00013.59, evm_27.TU.AmTr_v1.0_scaffold00069.100, evm_27.TU.AmTr_v1.0_scaffold00075.68, evm_27.TU.AmTr_v1.0_scaffold00027.158, evm_27.TU.AmTr_v1.0_scaffold00024.261, evm_27.TU.AmTr_v1.0_scaffold00101.31,
evm_27.TU.AmTr_v1.0_scaffold00140.4, evm_27.TU.AmTr_v1.0_scaffold05716.1, evm_27.TU.AmTr_v1.0_scaffold00095.137, evm_27.TU.AmTr_v1.0_scaffold00012.134, evm_27.TU.AmTr_v1.0_scaffold00145.28, evm_27.TU.AmTr_v1.0_scaffold00148.52, evm_27.TU.AmTr_v1.0_scaffold00053.121, evm_27.TU.AmTr_v1.0_scaffold00068.175, evm_27.TU.AmTr_v1.0_scaffold00031.85, evm_27.TU.AmTr_v1.0_scaffold00038.152, evm_27.TU.AmTr_v1.0_scaffold00061.261, evm_27.TU.AmTr_v1.0_scaffold00006.270, evm_27.TU.AmTr_v1.0_scaffold00093.17, evm_27.TU.AmTr_v1.0_scaffold00083.43, evm_27.TU.AmTr_v1.0_scaffold00050.81, evm_27.TU.AmTr_v1.0_scaffold00164.7, evm_27.TU.AmTr_v1.0_scaffold00006.38, evm_27.TU.AmTr_v1.0_scaffold00162.25, evm_27.TU.AmTr_v1.0_scaffold00010.485, evm_27.TU.AmTr_v1.0_scaffold00053.139, evm_27.TU.AmTr_v1.0_scaffold00007.313, evm_27.TU.AmTr_v1.0_scaffold01596.1, evm_27.TU.AmTr_v1.0_scaffold00025.406, evm_27.TU.AmTr_v1.0_scaffold00204.10, evm_27.TU.AmTr_v1.0_scaffold00062.19,
evm_27.TU.AmTr_v1.0_scaffold00090.18, evm_27.TU.AmTr_v1.0_scaffold00030.144, evm_27.TU.AmTr_v1.0_scaffold00089.32, evm_27.TU.AmTr_v1.0_scaffold00148.56, evm_27.TU.AmTr_v1.0_scaffold00096.1, evm_27.TU.AmTr_v1.0_scaffold00086.67, evm_27.TU.AmTr_v1.0_scaffold00054.66, evm_27.TU.AmTr_v1.0_scaffold00119.118, evm_27.TU.AmTr_v1.0_scaffold00103.84, evm_27.TU.AmTr_v1.0_scaffold00061.82, evm_27.TU.AmTr_v1.0_scaffold00003.380, evm_27.TU.AmTr_v1.0_scaffold00011.57, evm_27.TU.AmTr_v1.0_scaffold00001.43, evm_27.TU.AmTr_v1.0_scaffold00061.160, evm_27.TU.AmTr_v1.0_scaffold00111.98, evm_27.TU.AmTr_v1.0_scaffold00009.432, evm_27.TU.AmTr_v1.0_scaffold00019.3, evm_27.TU.AmTr_v1.0_scaffold00066.8, evm_27.TU.AmTr_v1.0_scaffold00155.57, evm_27.TU.AmTr_v1.0_scaffold00117.60, evm_27.TU.AmTr_v1.0_scaffold00011.15, evm_27.TU.AmTr_v1.0_scaffold00056.50, evm_27.TU.AmTr_v1.0_scaffold00078.59, evm_27.TU.AmTr_v1.0_scaffold00032.56, evm_27.TU.AmTr_v1.0_scaffold00012.328,
evm_27.TU.AmTr_v1.0_scaffold00059.39, evm_27.TU.AmTr_v1.0_scaffold00024.23, evm_27.TU.AmTr_v1.0_scaffold00101.131, evm_27.TU.AmTr_v1.0_scaffold00073.42, evm_27.TU.AmTr_v1.0_scaffold00010.17, evm_27.TU.AmTr_v1.0_scaffold00087.35, evm_27.TU.AmTr_v1.0_scaffold00111.100, evm_27.TU.AmTr_v1.0_scaffold00029.187, evm_27.TU.AmTr_v1.0_scaffold00017.136, evm_27.TU.AmTr_v1.0_scaffold00006.189, evm_27.TU.AmTr_v1.0_scaffold00001.238, evm_27.TU.AmTr_v1.0_scaffold00001.523, evm_27.TU.AmTr_v1.0_scaffold00131.30, evm_27.TU.AmTr_v1.0_scaffold00058.143, evm_27.TU.AmTr_v1.0_scaffold00066.114, evm_27.TU.AmTr_v1.0_scaffold00156.9, evm_27.TU.AmTr_v1.0_scaffold00029.272, evm_27.TU.AmTr_v1.0_scaffold00058.153, evm_27.TU.AmTr_v1.0_scaffold00092.131, evm_27.TU.AmTr_v1.0_scaffold00002.447, evm_27.TU.AmTr_v1.0_scaffold00016.49, evm_27.TU.AmTr_v1.0_scaffold00038.112, evm_27.TU.AmTr_v1.0_scaffold00106.54, evm_27.TU.AmTr_v1.0_scaffold00071.109, evm_27.TU.AmTr_v1.0_scaffold00112.39,
evm_27.TU.AmTr_v1.0_scaffold00111.42, evm_27.TU.AmTr_v1.0_scaffold00029.398, evm_27.TU.AmTr_v1.0_scaffold00005.90, evm_27.TU.AmTr_v1.0_scaffold00080.86, evm_27.TU.AmTr_v1.0_scaffold00078.35, evm_27.TU.AmTr_v1.0_scaffold00010.492, evm_27.TU.AmTr_v1.0_scaffold00162.39, evm_27.TU.AmTr_v1.0_scaffold00059.175, evm_27.TU.AmTr_v1.0_scaffold00040.255, evm_27.TU.AmTr_v1.0_scaffold00009.21, evm_27.TU.AmTr_v1.0_scaffold00095.20, evm_27.TU.AmTr_v1.0_scaffold00044.152, evm_27.TU.AmTr_v1.0_scaffold00119.116, evm_27.TU.AmTr_v1.0_scaffold00061.264, evm_27.TU.AmTr_v1.0_scaffold00002.69, evm_27.TU.AmTr_v1.0_scaffold00171.16, evm_27.TU.AmTr_v1.0_scaffold00096.7, evm_27.TU.AmTr_v1.0_scaffold00032.89, evm_27.TU.AmTr_v1.0_scaffold00129.102, evm_27.TU.AmTr_v1.0_scaffold00019.320, evm_27.TU.AmTr_v1.0_scaffold00036.118, evm_27.TU.AmTr_v1.0_scaffold00041.19, evm_27.TU.AmTr_v1.0_scaffold00007.337, evm_27.TU.AmTr_v1.0_scaffold00045.228, evm_27.TU.AmTr_v1.0_scaffold00006.193,
evm_27.TU.AmTr_v1.0_scaffold00103.21, evm_27.TU.AmTr_v1.0_scaffold00006.295, evm_27.TU.AmTr_v1.0_scaffold00007.100, evm_27.TU.AmTr_v1.0_scaffold00001.568, evm_27.TU.AmTr_v1.0_scaffold00001.343, evm_27.TU.AmTr_v1.0_scaffold00071.104, evm_27.TU.AmTr_v1.0_scaffold00056.38, evm_27.TU.AmTr_v1.0_scaffold00018.58, evm_27.TU.AmTr_v1.0_scaffold00023.40, evm_27.TU.AmTr_v1.0_scaffold00050.96, evm_27.TU.AmTr_v1.0_scaffold00037.62, evm_27.TU.AmTr_v1.0_scaffold00045.64, evm_27.TU.AmTr_v1.0_scaffold00077.136, evm_27.TU.AmTr_v1.0_scaffold00025.281, evm_27.TU.AmTr_v1.0_scaffold00001.411, evm_27.TU.AmTr_v1.0_scaffold00025.42, evm_27.TU.AmTr_v1.0_scaffold00036.34, evm_27.TU.AmTr_v1.0_scaffold00022.144, evm_27.TU.AmTr_v1.0_scaffold00062.183, evm_27.TU.AmTr_v1.0_scaffold00053.119, evm_27.TU.AmTr_v1.0_scaffold00019.83, evm_27.TU.AmTr_v1.0_scaffold00038.188, evm_27.TU.AmTr_v1.0_scaffold00055.40, evm_27.TU.AmTr_v1.0_scaffold00036.108, evm_27.TU.AmTr_v1.0_scaffold00021.149,
evm_27.TU.AmTr_v1.0_scaffold00018.40, evm_27.TU.AmTr_v1.0_scaffold00065.94, evm_27.TU.AmTr_v1.0_scaffold00053.66, evm_27.TU.AmTr_v1.0_scaffold00018.148, evm_27.TU.AmTr_v1.0_scaffold00017.161, evm_27.TU.AmTr_v1.0_scaffold00078.196, evm_27.TU.AmTr_v1.0_scaffold00120.7, evm_27.TU.AmTr_v1.0_scaffold00023.131, evm_27.TU.AmTr_v1.0_scaffold00005.68, evm_27.TU.AmTr_v1.0_scaffold00005.95, evm_27.TU.AmTr_v1.0_scaffold00070.35, evm_27.TU.AmTr_v1.0_scaffold00013.181, evm_27.TU.AmTr_v1.0_scaffold00009.53, evm_27.TU.AmTr_v1.0_scaffold00056.78, evm_27.TU.AmTr_v1.0_scaffold00033.97, evm_27.TU.AmTr_v1.0_scaffold00088.58, evm_27.TU.AmTr_v1.0_scaffold00071.16, evm_27.TU.AmTr_v1.0_scaffold00130.13, evm_27.TU.AmTr_v1.0_scaffold00613.1, evm_27.TU.AmTr_v1.0_scaffold00072.68, evm_27.TU.AmTr_v1.0_scaffold00069.161, evm_27.TU.AmTr_v1.0_scaffold00068.63, evm_27.TU.AmTr_v1.0_scaffold00040.7, evm_27.TU.AmTr_v1.0_scaffold00148.31, evm_27.TU.AmTr_v1.0_scaffold00096.48,
evm_27.TU.AmTr_v1.0_scaffold00069.43, evm_27.TU.AmTr_v1.0_scaffold00057.292, evm_27.TU.AmTr_v1.0_scaffold00048.74, evm_27.TU.AmTr_v1.0_scaffold00047.146, evm_27.TU.AmTr_v1.0_scaffold00002.77, evm_27.TU.AmTr_v1.0_scaffold00076.69, evm_27.TU.AmTr_v1.0_scaffold00029.45, evm_27.TU.AmTr_v1.0_scaffold00089.23, evm_27.TU.AmTr_v1.0_scaffold00079.38, evm_27.TU.AmTr_v1.0_scaffold00011.10, evm_27.TU.AmTr_v1.0_scaffold00111.68, evm_27.TU.AmTr_v1.0_scaffold00040.202, evm_27.TU.AmTr_v1.0_scaffold00136.10, evm_27.TU.AmTr_v1.0_scaffold00046.57, evm_27.TU.AmTr_v1.0_scaffold00006.321, evm_27.TU.AmTr_v1.0_scaffold00022.170, evm_27.TU.AmTr_v1.0_scaffold00145.34, evm_27.TU.AmTr_v1.0_scaffold00089.50, evm_27.TU.AmTr_v1.0_scaffold00031.22, evm_27.TU.AmTr_v1.0_scaffold00003.9, evm_27.TU.AmTr_v1.0_scaffold00041.215, evm_27.TU.AmTr_v1.0_scaffold00006.1, evm_27.TU.AmTr_v1.0_scaffold00045.94, evm_27.TU.AmTr_v1.0_scaffold00010.170, evm_27.TU.AmTr_v1.0_scaffold00283.2,
evm_27.TU.AmTr_v1.0_scaffold00012.6, evm_27.TU.AmTr_v1.0_scaffold00010.339, evm_27.TU.AmTr_v1.0_scaffold00089.90, evm_27.TU.AmTr_v1.0_scaffold00025.34, evm_27.TU.AmTr_v1.0_scaffold00006.257, evm_27.TU.AmTr_v1.0_scaffold02018.1, evm_27.TU.AmTr_v1.0_scaffold00009.271, evm_27.TU.AmTr_v1.0_scaffold02744.1, evm_27.TU.AmTr_v1.0_scaffold00077.223, evm_27.TU.AmTr_v1.0_scaffold00071.28, evm_27.TU.AmTr_v1.0_scaffold00032.245, evm_27.TU.AmTr_v1.0_scaffold00041.134, evm_27.TU.AmTr_v1.0_scaffold00058.66, evm_27.TU.AmTr_v1.0_scaffold00025.308, evm_27.TU.AmTr_v1.0_scaffold00127.17, evm_27.TU.AmTr_v1.0_scaffold00006.306, evm_27.TU.AmTr_v1.0_scaffold00670.1, evm_27.TU.AmTr_v1.0_scaffold00088.7, evm_27.TU.AmTr_v1.0_scaffold00069.177, evm_27.TU.AmTr_v1.0_scaffold00131.36, evm_27.TU.AmTr_v1.0_scaffold00001.371, evm_27.TU.AmTr_v1.0_scaffold00012.271, evm_27.TU.AmTr_v1.0_scaffold03063.2, evm_27.TU.AmTr_v1.0_scaffold00101.38, evm_27.TU.AmTr_v1.0_scaffold00088.88,
evm_27.TU.AmTr_v1.0_scaffold00001.187, evm_27.TU.AmTr_v1.0_scaffold00003.146, evm_27.TU.AmTr_v1.0_scaffold00036.19, evm_27.TU.AmTr_v1.0_scaffold00025.180, evm_27.TU.AmTr_v1.0_scaffold00025.64, evm_27.TU.AmTr_v1.0_scaffold00046.64, evm_27.TU.AmTr_v1.0_scaffold00017.185, evm_27.TU.AmTr_v1.0_scaffold00003.19, evm_27.TU.AmTr_v1.0_scaffold00078.129, evm_27.TU.AmTr_v1.0_scaffold00142.35, evm_27.TU.AmTr_v1.0_scaffold00002.526, evm_27.TU.AmTr_v1.0_scaffold00084.14, evm_27.TU.AmTr_v1.0_scaffold00013.94, evm_27.TU.AmTr_v1.0_scaffold00079.49, evm_27.TU.AmTr_v1.0_scaffold00005.206, evm_27.TU.AmTr_v1.0_scaffold00220.2, evm_27.TU.AmTr_v1.0_scaffold00245.1, evm_27.TU.AmTr_v1.0_scaffold00062.108, evm_27.TU.AmTr_v1.0_scaffold00032.111, evm_27.TU.AmTr_v1.0_scaffold00046.120, evm_27.TU.AmTr_v1.0_scaffold00096.69, evm_27.TU.AmTr_v1.0_scaffold02071.2, evm_27.TU.AmTr_v1.0_scaffold02072.1, evm_27.TU.AmTr_v1.0_scaffold00015.111, evm_27.TU.AmTr_v1.0_scaffold05190.1,
evm_27.TU.AmTr_v1.0_scaffold00041.149, evm_27.TU.AmTr_v1.0_scaffold00056.201, evm_27.TU.AmTr_v1.0_scaffold00080.28, evm_27.TU.AmTr_v1.0_scaffold00091.55, evm_27.TU.AmTr_v1.0_scaffold00025.292, evm_27.TU.AmTr_v1.0_scaffold00046.71, evm_27.TU.AmTr_v1.0_scaffold00019.296, evm_27.TU.AmTr_v1.0_scaffold00071.115, evm_27.TU.AmTr_v1.0_scaffold00048.66, evm_27.TU.AmTr_v1.0_scaffold00161.7, evm_27.TU.AmTr_v1.0_scaffold00136.40, evm_27.TU.AmTr_v1.0_scaffold00013.132, evm_27.TU.AmTr_v1.0_scaffold00044.108, evm_27.TU.AmTr_v1.0_scaffold00147.28, evm_27.TU.AmTr_v1.0_scaffold00006.207, evm_27.TU.AmTr_v1.0_scaffold00066.274, evm_27.TU.AmTr_v1.0_scaffold00001.114, evm_27.TU.AmTr_v1.0_scaffold00014.123, evm_27.TU.AmTr_v1.0_scaffold00074.97, evm_27.TU.AmTr_v1.0_scaffold00064.41, evm_27.TU.AmTr_v1.0_scaffold00059.51, evm_27.TU.AmTr_v1.0_scaffold00030.140
